A KEGG organism pathway
Organism: Hyaena hyaena (striped hyena) (Eukaryotes > Animals > Mammals > Carnivora)
Projected from a reference pathway through KEGG orthologs, so not all of it need apply to this organism.

Interactions and regulation (reference wiring, genes placed by orthology):
* KL inhibits INSR and IRS1 group (IRS1, IRS2, IRS4, 120223687 [IRS3]).
* INSR activates IRS1 group.
* IRS1 group activates PIK3CB group (PIK3CB, PIK3CD, PIK3CA, PIK3R1, PIK3R2, 120247089 [PIK3R1_2_3]).
* PIK3CB group activates Phosphatidylinositol-3,4,5-trisphosphate.
* Phosphatidylinositol-3,4,5-trisphosphate activates AKT3/AKT2/AKT1.
* AKT3/AKT2/AKT1 activates ADCY1 group (ADCY1, ADCY2, ADCY3, ADCY4, ADCY5, ADCY6, ADCY7, ADCY8, ADCY9).
* AKT3/AKT2/AKT1 activates MTOR/RPTOR/AKT1S1 by phosphorylation.
* AKT3/AKT2/AKT1 inhibits the complex of TSC2 + TSC1.
* AKT3/AKT2/AKT1 inhibits FOXO1/FOXO3 by phosphorylation.
* ADCY1 group activates 3',5'-Cyclic AMP.
* 3',5'-Cyclic AMP activates PRKACB/PRKACA.
* PRKACB/PRKACA inhibits FOXO1/FOXO3 by phosphorylation.
* PRKACB/PRKACA induces expression of EHMT2/EHMT1.
* FOXO1/FOXO3 induces expression of SOD2, CAT and ATG5.
* The complex of TSC2 + TSC1 inhibits RHEB.
* RHEB activates MTOR/RPTOR/AKT1S1.
* MTOR/RPTOR/AKT1S1 activates RPS6KB2/RPS6KB1 by phosphorylation.
* MTOR/RPTOR/AKT1S1 inhibits the complex of ULK1 + RB1CC1 + ATG13 + ATG101 and EIF4EBP1 by phosphorylation.
* EIF4EBP1 inhibits EIF4E2/EIF4E1B/EIF4E.
* INS activates INSR.
* IGF1 activates IGF1R.
* IGF1R activates HRAS/KRAS/NRAS.
* HRAS/KRAS/NRAS activates PIK3CB group.
* KL inhibits IGF1R.
* Sirolimus activates MTOR/RPTOR/AKT1S1.
* ADIPOQ activates ADIPOR1/ADIPOR2.
* ADIPOR1/ADIPOR2 activates APPL1.
* APPL1 activates Calcium cation.
* Calcium cation activates CAMKK2.
* CAMKK2 activates PRKAA2 group (PRKAA2, PRKAA1, PRKAB2, PRKAB1, PRKAG1, PRKAG2, PRKAG3, 120224384 [PRKAB]) and CAMK4 by phosphorylation.
* PRKAA2 group activates the complex of TSC2 + TSC1 by phosphorylation.
* PRKAA2 group activates NAD+.
* PRKAA2 group inhibits MTOR/RPTOR/AKT1S1.
* PRKAA2 group activates FOXO1/FOXO3.
* NAD+ activates SIRT1.
* SIRT1 activates PPARGC1A and FOXO1/FOXO3.
* SIRT1 inhibits BAX, TP53, NFKB1/RELA and PPARG.
* CAMK4 indirectly induces expression of PPARGC1A.
* Metformin indirectly activates PRKAA2 group.
* Metformin indirectly inhibits MTOR/RPTOR/AKT1S1.
* AMP indirectly activates STK11.
* STK11 activates PRKAA2 group by phosphorylation.
* TP53 induces expression of SESN1/SESN3/SESN2.
* SESN1/SESN3/SESN2 activates PRKAA2 group.
* Resveratrol indirectly activates SIRT1.

Genes:
* PIK3CB (120220979): phosphatidylinositol 4,5-bisphosphate 3-kinase catalytic subunit beta isoform [K00922; EC 2.7.1.153]
* PIK3CD (120233608): phosphatidylinositol 4,5-bisphosphate 3-kinase catalytic subunit delta isoform isoform X1 [K00922; EC 2.7.1.153]
* PIK3CA (120246696): phosphatidylinositol 4,5-bisphosphate 3-kinase catalytic subunit alpha isoform [K00922; EC 2.7.1.153]
* BAX (120243716): apoptosis regulator BAX isoform X1 [K02159]
* NFKB1 (120222817): nuclear factor NF-kappa-B p105 subunit isoform X1 [K02580]
* PIK3R1 (120219997): phosphatidylinositol 3-kinase regulatory subunit alpha isoform X1 [K02649]
* PIK3R2 (120239233): phosphatidylinositol 3-kinase regulatory subunit beta [K02649]
* 120247089: phosphoinositide-3-kinase regulatory subunit alpha/beta/delta [K02649]
* HRAS (120223392): GTPase HRas isoform X1 [K02833]
* EIF4E2 (120233322): eukaryotic translation initiation factor 4E type 2 isoform X1 [K03259]
* EIF4E1B (120236763): eukaryotic translation initiation factor 4E type 1B [K03259]
* EIF4E (120246616): eukaryotic translation initiation factor 4E isoform X1 [K03259]
* CAT (120232576): catalase [K03781; EC 1.11.1.6]
* PRKACB (120241649): cAMP-dependent protein kinase catalytic subunit beta isoform X1 [K04345; EC 2.7.11.11]
* PRKACA (120245321): cAMP-dependent protein kinase catalytic subunit alpha isoform X1 [K04345; EC 2.7.11.11]
* ATF4 (120235229): cyclic AMP-dependent transcription factor ATF-4 [K04374]
* ATF2 (120243894): cyclic AMP-dependent transcription factor ATF-2 isoform X1 [K04450]
* TP53 (120231386): cellular tumor antigen p53 isoform X1 [K04451]
* AKT3 (120235277): RAC-gamma serine/threonine-protein kinase [K04456; EC 2.7.11.1]
* AKT2 (120244696): RAC-beta serine/threonine-protein kinase [K04456; EC 2.7.11.1]
* AKT1 (120247774): RAC-alpha serine/threonine-protein kinase [K04456; EC 2.7.11.1]
* INS (120226896): insulin [K04526]
* INSR (120244875): insulin receptor isoform X1 [K04527; EC 2.7.10.1]
* SOD2 (120223336): superoxide dismutase, Fe-Mn family [K04564; EC 1.15.1.1]
* RPS6KB2 (120233932): ribosomal protein S6 kinase beta-2 isoform X1 [K04688; EC 2.7.11.1]
* RPS6KB1 (120241926): ribosomal protein S6 kinase beta-1 isoform X1 [K04688; EC 2.7.11.1]
* RELA (120240185): transcription factor p65 [K04735]
* IGF1R (120233674): insulin-like growth factor 1 receptor isoform X1 [K05087; EC 2.7.10.1]
* IGF1 (120245431): insulin-like growth factor I isoform X1 [K05459]
* CAMK4 (120224722): calcium/calmodulin-dependent protein kinase type IV isoform X1 [K05869; EC 2.7.11.17]
* CREB1 (120220409): cyclic AMP-responsive element-binding protein 1 isoform X1 [K05870]
* IRS2 (120228369): insulin receptor substrate 2 [K07187]
* PRKAA2 (120236224): 5'-AMP-activated protein kinase catalytic subunit alpha-2 [K07198; EC 2.7.11.31]
* PRKAA1 (120239782): 5'-AMP-activated protein kinase catalytic subunit alpha-1 isoform X1 [K07198; EC 2.7.11.31]
* 120224384: LOW QUALITY PROTEIN: 5'-AMP-activated protein kinase subunit beta-1-like [K07199]
* PRKAB2 (120225881): 5'-AMP-activated protein kinase subunit beta-2 isoform X1 [K07199]
* PRKAB1 (120242646): 5'-AMP-activated protein kinase subunit beta-1 [K07199]
* PRKAG1 (120223005): 5'-AMP-activated protein kinase subunit gamma-1 isoform X1 [K07200]
* PRKAG2 (120230933): 5'-AMP-activated protein kinase subunit gamma-2 isoform X1 [K07200]
* PRKAG3 (120232431): 5'-AMP-activated protein kinase subunit gamma-3 isoform X1 [K07200]
* FOXO1 (120234298): forkhead box protein O1 [K07201]
* PPARGC1A (120241129): alpha peroxisome proliferator-activated receptor gamma coactivator 1-alpha [K07202]
* MTOR (120233604): serine/threonine-protein kinase mTOR [K07203; EC 2.7.11.1]
* RPTOR (120228136): regulatory associated protein of mTOR [K07204]
* EIF4EBP1 (120238652): eukaryotic translation initiation factor 4E-binding protein 1 [K07205]
* TSC1 (120230192): hamartin isoform X1 [K07206]
* TSC2 (120241477): tuberin isoform X1 [K07207]
* RHEB (120230931): GTP-binding protein Rheb [K07208]
* ADIPOQ (120238116): adiponectin [K07296]
* ADIPOR1 (120228893): adiponectin receptor [K07297]
* ADIPOR2 (120234466): adiponectin receptor [K07297]
* STK11 (120242405): serine/threonine-protein kinase 11 [K07298; EC 2.7.11.1]
* CAMKK2 (120235137): calcium/calmodulin-dependent protein kinase kinase 2 [K07359; EC 2.7.11.17]
* KRAS (120223531): GTPase KRas [K07827]
* NRAS (120243068): GTPase NRas [K07828]
* ADCY1 (120238897): adenylate cyclase type 1 [K08041; EC 4.6.1.1]
* ADCY2 (120225093): adenylate cyclase type 2 [K08042; EC 4.6.1.1]
* ADCY3 (120235801): LOW QUALITY PROTEIN: adenylate cyclase type 3 [K08043; EC 4.6.1.1]
* ADCY4 (120247005): adenylate cyclase type 4 [K08044; EC 4.6.1.1]
* ADCY5 (120237362): adenylate cyclase type 5 isoform X1 [K08045; EC 4.6.1.1]
* ADCY6 (120223032): adenylate cyclase type 6 isoform X1 [K08046; EC 4.6.1.1]
* ADCY7 (120238226): adenylate cyclase type 7 isoform X1 [K08047; EC 4.6.1.1]
* ADCY8 (120221853): adenylate cyclase type 8 [K08048; EC 4.6.1.1]
* ADCY9 (120236476): adenylate cyclase type 9 [K08049; EC 4.6.1.1]
* ATG13 (120228406): autophagy-related protein 13 [K08331]
* ATG5 (120235232): autophagy protein 5 isoform X1 [K08339]
* PPARG (120231290): peroxisome proliferator-activated receptor gamma isoform X1 [K08530]
* APPL1 (120238615): DCC-interacting protein 13-alpha [K08733]
* CREB5 (120230339): cyclic AMP-responsive element-binding protein 5 isoform X1 [K09047]
* CREB3 (120221289): cyclic AMP-responsive element-binding protein 3 isoform X1 [K09048]
* CREB3L4 (120221513): cyclic AMP-responsive element-binding protein 3-like protein 4 isoform X1 [K09048]
* CREB3L1 (120228497): cyclic AMP-responsive element-binding protein 3-like protein 1 [K09048]
* CREB3L2 (120232978): cyclic AMP-responsive element-binding protein 3-like protein 2 [K09048]
* CREB3L3 (120242085): cyclic AMP-responsive element-binding protein 3-like protein 3 [K09048]
* ATF6B (120221927): cyclic AMP-dependent transcription factor ATF-6 beta isoform X1 [K09049]
* FOXO3 (120235194): forkhead box protein O3 [K09408]
* SESN1 (120235228): sestrin 1/3 [K10141]
* SESN3 (120247189): sestrin 1/3 [K10141]
* SIRT1 (120232500): NAD-dependent protein deacetylase sirtuin-1 isoform X1 [K11411; EC 2.3.1.286]
* EHMT2 (120221909): [histone H3]-lysine9 N-trimethyltransferase EHMT [K11420; EC 2.1.1.355]
* EHMT1 (120222801): [histone H3]-lysine9 N-trimethyltransferase EHMT [K11420; EC 2.1.1.355]
* KL (120236810): klotho [K14756; EC 3.2.1.31]
* IRS1 (120249142): insulin receptor substrate 1 [K16172]
* AKT1S1 (120240444): proline-rich AKT1 substrate 1 [K16184]
* 120223687: insulin receptor substrate 3 [K17445]
* IRS4 (120232651): insulin receptor substrate 4 [K17446]
* RB1CC1 (120246645): RB1-inducible coiled-coil protein 1 [K17589]
* ATG101 (120237911): autophagy-related protein 101 [K19730]
* SESN2 (120231561): sestrin 2 [K20394]
* ULK1 (120223258): serine/threonine-protein kinase ULK1 [K21357; EC 2.7.11.1]

The pathway described above: Longevity regulating pathway - Hyaena hyaena (striped hyena)
KEGG pathway hhv04211
Class: Organismal Systems > Aging

Regulation of longevity depends on genetic and environmental factors. Caloric restriction (CR), that is limiting food intake, is recognized in mammals as the best characterized and most reproducible strategy for extending lifespan. Four pathways have been implicated in mediating the CR effect. These are the insulin like growth factor (IGF-1)/insulin signaling pathway, the sirtuin pathway, the adenosine monophosphate (AMP) activated protein kinase (AMPK) pathway and the target of rapamycin (TOR) pathway. The collective response of these pathways to CR is believed to promote cellular fitness and ultimately longevity via activation of autophagy, stress defense mechanisms, and survival pathways while attenuating proinflammatory mediators and cellular growth. Furthermore, there is evidence supporting that life span extension can be achieved with pharmacologic agents that mimic the effects of caloric restriction, such as rapamycin, via mTOR signaling blockade, resveratrol, by activating SIRT1 activity, and metformin, which seems to be a robust stimulator of AMPK activity. As an aging suppressor, Klotho is an important molecule in aging processes and its overexpression results in longevity.
